Riboflavin biosynthesis in Pontibacter lucknowensis

Class: Cofactor biosynthesis. Proteins placed by automatic annotation (unreviewed entries).

Sub-pathway: 2-hydroxy-3-oxobutyl phosphate from D-ribulose 5-phosphate
Step 1 of 1: 3,4-dihydroxy-2-butanone-4-phosphate synthase (EC 4.1.99.12); GTP cyclohydrolase II (EC 3.5.4.25). Genes: ribBA (SAMN05421545_2337, A0A1N6Y8E3)
  D-ribulose 5-phosphate = (2S)-2-hydroxy-3-oxobutyl phosphate + formate + H(+) [RHEA:18457]
  GTP + 4 H2O = 2,5-diamino-6-hydroxy-4-(5-phosphoribosylamino)-pyrimidine + formate + 2 phosphate + 3 H(+) [RHEA:23704]

Sub-pathway: 5-amino-6-(D-ribitylamino)uracil from GTP
Step 2 of 4: diaminohydroxyphosphoribosylaminopyrimidine deaminase (EC 3.5.4.26); 5-amino-6-(5-phosphoribosylamino)uracil reductase (EC 1.1.1.193). Genes: SAMN05421545_0879 (A0A1N6UHG3)
  2,5-diamino-6-hydroxy-4-(5-phosphoribosylamino)-pyrimidine + H2O + H(+) = 5-amino-6-(5-phospho-D-ribosylamino)uracil + NH4(+) [RHEA:21868]
  5-amino-6-(5-phospho-D-ribitylamino)uracil + NADP(+) = 5-amino-6-(5-phospho-D-ribosylamino)uracil + NADPH + H(+) [RHEA:17845]

Sub-pathway: riboflavin from 2-hydroxy-3-oxobutyl phosphate and 5-amino-6-(D-ribitylamino)uracil
Step 1 of 2: 6,7-dimethyl-8-ribityllumazine synthase (EC 2.5.1.78). Genes: ribH (SAMN05421545_0975, A0A1N6UN41)
  (2S)-2-hydroxy-3-oxobutyl phosphate + 5-amino-6-(D-ribitylamino)uracil = 6,7-dimethyl-8-(1-D-ribityl)lumazine + phosphate + 2 H2O + H(+) [RHEA:26152]
